Oxidative phosphorylation in Rhabdonatronobacter sediminivivens

Class: Energy metabolism. Proteins placed by automatic annotation (unreviewed entries).

Member: cytochrome-c oxidase (EC 7.1.1.9). Genes: ctaD (HUK65_04780, A0A7Z0HXU0), ccoN (HUK65_05525, A0A7Z0HY48), ctaD (HUK65_11060, A0A7Z0I0R5)
  4 Fe(II)-[cytochrome c] + O2 + 8 H(+)(in) = 4 Fe(III)-[cytochrome c] + 2 H2O + 4 H(+)(out) [RHEA:11436]
Other members. Genes: ccoP (HUK65_05510, A0A7Z0KZH8)
